A KEGG organism pathway
Organism: Brevibacillus borstelensis (Prokaryotes > Bacteria > Bacilli > Brevibacillus)
Genes are placed on KEGG's reference pathway by orthology. The organism may not use every step.
Only part of this genome's gene assignments is listed here.

Reactions:
* 1-Hydroxymethylnaphthalene => 1-Naphthaldehyde. 1-Hydroxymethylnaphthalene + NAD+ <=> 1-Naphthaldehyde + NADH + H+ (R06917, EC 1.1.1.1). Catalysed by S-(hydroxymethyl)glutathione dehydrogenase / alcohol dehydrogenase: RFB14_13290; alcohol dehydrogenase, propanol-preferring: adhP (RFB14_04100).
* (2-Naphthyl)methanol => 2-Naphthaldehyde. (2-Naphthyl)methanol + NAD+ <=> 2-Naphthaldehyde + NADH + H+ (R06927, EC 1.1.1.1). Catalysed by S-(hydroxymethyl)glutathione dehydrogenase / alcohol dehydrogenase: RFB14_13290; alcohol dehydrogenase, propanol-preferring: adhP.

The pathway described above: Naphthalene degradation - Brevibacillus borstelensis
KEGG pathway bbor00626
Class: Metabolism > Xenobiotics biodegradation and metabolism
